MapMan bin: Cell wall organisation > hemicellulose > arabinogalactan > biosynthesis > beta-1,6-galactosyltransferase
Species: Cucumis sativus L.
Database: MapMan bin assignment (PLAZA 5.0)
Identifier: 21.2.5.1.2
Parent bin: Cell wall organisation > hemicellulose > arabinogalactan > biosynthesis

Genes assigned to this bin (1):
- CsaV3_6G015050
